Organism: Wuchereria bancrofti. Proteins placed by automatic annotation (unreviewed entries).

Other members. Genes: WBA_LOCUS3410 (A0A3P7E1N5)

Pathway: riboflavin biosynthesis (cofactor biosynthesis) in Wuchereria bancrofti.
